Butanoate metabolism - Leptosomus discolor (cuckoo roller)
KEGG pathway ldi00650
Organism: Leptosomus discolor (cuckoo roller) (Eukaryotes > Animals > Birds > other Telluraves)
Genes are placed on KEGG's reference pathway by orthology. The organism may not use every step.
Class: Metabolism > Carbohydrate metabolism

## GABA (gamma-Aminobutyrate) shunt (module M00027, complete in this genome)
1. L-Glutamate => 4-Aminobutanoate. L-Glutamate <=> 4-Aminobutanoate + CO2 (R00261, EC 4.1.1.15). Catalysed by glutamate decarboxylase: GAD1 (104342348), GAD2 (104348588).
2. 4-Aminobutanoate <=> Succinate semialdehyde. 4-Aminobutanoate + 2-Oxoglutarate <=> Succinate semialdehyde + L-Glutamate (R01648, EC 2.6.1.19). Catalysed by 4-aminobutyrate aminotransferase / (S)-3-amino-2-methylpropionate transaminase: ABAT (104345297).
3. Succinate semialdehyde => Succinate. Succinate semialdehyde + NAD+ + H2O <=> Succinate + NADH + H+ (R00713, EC 1.2.1.24). Catalysed by succinate-semialdehyde dehydrogenase: ALDH5A1 (104339961).

## Ketone body biosynthesis, acetyl-CoA => acetoacetate/3-hydroxybutyrate/acetone (module M00088, partly present)
1. Acetyl-CoA <=> Acetoacetyl-CoA. 2 Acetyl-CoA <=> CoA + Acetoacetyl-CoA (R00238, EC 2.3.1.9). Catalysed by acetyl-CoA C-acetyltransferase: ACAT2 (104340616), ACAT1 (104347250).
2. Acetoacetyl-CoA + Acetyl-CoA => (S)-3-Hydroxy-3-methylglutaryl-CoA. (S)-3-Hydroxy-3-methylglutaryl-CoA + CoA <=> Acetyl-CoA + H2O + Acetoacetyl-CoA (R01978, EC 2.3.3.10). Catalysed by hydroxymethylglutaryl-CoA synthase: HMGCS2 (104343237), HMGCS1 (104341249).
3. (S)-3-Hydroxy-3-methylglutaryl-CoA => Acetoacetate + Acetyl-CoA. (S)-3-Hydroxy-3-methylglutaryl-CoA <=> Acetyl-CoA + Acetoacetate (R01360, EC 4.1.3.4). Catalysed by hydroxymethylglutaryl-CoA lyase: HMGCLL1 (104351638), HMGCL (104340382).
4. Acetoacetate <=> (R)-3-Hydroxybutanoate. (R)-3-Hydroxybutanoate + NAD+ <=> Acetoacetate + NADH + H+ (R01361, EC 1.1.1.30). Catalysed by 3-hydroxybutyrate dehydrogenase: BDH1 (104347045), 104354760.
5. From the product of step 3: Acetoacetate => Acetone. Reaction R01366. No gene is listed for this step.

## Further reactions
  Acetoacetate <=> Acetoacetyl-CoA. Succinyl-CoA + Acetoacetate <=> Succinate + Acetoacetyl-CoA (R00410, EC 2.8.3.5). Catalysed by 3-oxoacid CoA-transferase: OXCT1 (104352644).
  Acetoacetate => Acetoacetyl-CoA. ATP + Acetoacetate + CoA <=> AMP + Diphosphate + Acetoacetyl-CoA (R01357, EC 6.2.1.16). Catalysed by acetoacetyl-CoA synthetase: AACS (104350464).
  Butanoyl-CoA => Crotonoyl-CoA. Butanoyl-CoA + FAD <=> FADH2 + Crotonoyl-CoA (R01175, EC 1.3.8.1). Catalysed by butyryl-CoA dehydrogenase: ACADS (104352348).
  Butanoic acid => Butanoyl-CoA. ATP + Butanoic acid + CoA <=> AMP + Diphosphate + Butanoyl-CoA (R01176, EC 6.2.1.2). Catalysed by medium-chain acyl-CoA synthetase: 104340441, 104349167, 104349168, 104349169.
  Crotonoyl-CoA <=> (S)-3-Hydroxybutanoyl-CoA. (S)-3-Hydroxybutanoyl-CoA <=> Crotonoyl-CoA + H2O (R03026, EC 4.2.1.17). Catalysed by enoyl-CoA hydratase / 3-hydroxyacyl-CoA dehydrogenase / 3,2-trans-enoyl-CoA isomerase: EHHADH (104342572).
  (S)-3-Hydroxybutanoyl-CoA <=> Acetoacetyl-CoA. (S)-3-Hydroxybutanoyl-CoA + NAD+ <=> Acetoacetyl-CoA + NADH + H+ (R01975, EC 1.1.1.35). Catalysed by 3-hydroxyacyl-CoA dehydrogenase: HADH (104345728); enoyl-CoA hydratase / 3-hydroxyacyl-CoA dehydrogenase / 3,2-trans-enoyl-CoA isomerase: EHHADH.
  2-Oxoglutarate => 2-Hydroxyglutarate. 2-Hydroxyglutarate + FAD <=> 2-Oxoglutarate + FADH2 (R03534, EC 1.1.99.2). Catalysed by 2-hydroxyglutarate dehydrogenase: L2HGDH (104339918).

## Compounds on the reference map, across all species
Pyruvate; Acetyl-CoA; L-Glutamate; 2-Oxoglutarate; Succinate; Succinyl-CoA; Fumarate; Methanol; Butanoyl-CoA; Acetoacetate; Acetone; Succinate semialdehyde; Butanoic acid; Acetoacetyl-CoA; 4-Aminobutanoate; (S)-3-Hydroxy-3-methylglutaryl-CoA; (R)-Malate; Diacetyl; (R)-Acetoin; Crotonoyl-CoA; 4-Hydroxybutanoic acid; (R)-3-Hydroxybutanoate; (S)-3-Hydroxybutanoyl-CoA; Maleic acid; Butanal; (S)-Acetoin; Propan-2-ol; Vinylacetyl-CoA; Glutaconyl-1-CoA; Butanoylphosphate; 2-Hydroxyglutarate; (R,R)-Butane-2,3-diol; (S,S)-Butane-2,3-diol; 2-Hydroxyglutaryl-CoA; (R)-3-Hydroxybutanoyl-CoA; (R)-3-((R)-3-Hydroxybutanoyloxy)butanoate; (S)-2-Acetolactate; 1-Butanol; Poly-beta-hydroxybutyrate; 3-Butynoate; 3-Butyn-1-al; 3-Butyn-1-ol; 4-Hydroxybutyryl-CoA; Methyl acetate; meso-2,3-Butanediol; Propane; Butane

## Modules complete in this genome
  GABA (gamma-Aminobutyrate) shunt (M00027)

## Related pathways
  Glycolysis / Gluconeogenesis; Citrate cycle (TCA cycle); Alanine, aspartate and glutamate metabolism; Arginine and proline metabolism; Pyruvate metabolism; Vitamin B6 metabolism
